Organism: Aerosticca soli. Proteins placed by automatic annotation (unreviewed entries).

Sub-pathway: S-adenosylmethioninamine from S-adenosyl-L-methionine
Step 1 of 1: adenosylmethionine decarboxylase (EC 4.1.1.50). Genes: speD (ALSL_2287, A0A2Z6E7Z6)
  S-adenosyl-L-methionine + H(+) = S-adenosyl 3-(methylsulfanyl)propylamine + CO2 [RHEA:15981]

Pathway: S-adenosylmethioninamine biosynthesis (amine and polyamine biosynthesis) in Aerosticca soli.
